L-valine degradation in Colobus angolensis palliatus

Class: Amino-acid degradation. Proteins placed by automatic annotation (unreviewed entries).

Member: 3-hydroxyisobutyrate dehydrogenase (EC 1.1.1.31). Genes: ENSCANG00000033450.1 (A0A2K5ITM5)
  3-hydroxy-2-methylpropanoate + NAD(+) = 2-methyl-3-oxopropanoate + NADH + H(+) [RHEA:17681]
Member: 3-hydroxyisobutyryl-CoA hydrolase (EC 3.1.2.4). Genes: ENSCANG00000029121.1 (A0A2K5I4A3), ENSCANG00000030615.1 (A0A2K5ICK8)
  3-hydroxy-2-methylpropanoyl-CoA + H2O = 3-hydroxy-2-methylpropanoate + CoA + H(+) [RHEA:20888]
